camalexin biosynthesis

Organism: Zea mays Oh7B
Source: MaizeGDB_E2P2_Oh7B E2P2 pathway table (computationally predicted pathway/genome database)

Reaction steps:
1. L-tryptophan + dioxygen + NADPH => N-hydroxy-L-tryptophan + NADP+ + H2O (RXN-12061)
   no enzyme is linked to this step in the database
2. N-hydroxy-L-tryptophan + dioxygen + NADPH + H+ => N,N-dihydroxy-L-tryptophan + NADP+ + H2O (RXN-12062)
   no enzyme is linked to this step in the database
3. H+ + N,N-dihydroxy-L-tryptophan => (E)-indol-3-ylacetaldoxime + CO2 + H2O (RXN-12063; spontaneous)
4. (E)-indol-3-ylacetaldoxime => (indole-3-yl)acetonitrile + H2O (EC 4.99.1.6; RXN-1403)
   no enzyme is linked to this step in the database
5. (indole-3-yl)acetonitrile + glutathione + an oxidized electron carrier => 2-(glutathione-S-yl)-2-(1H-indol-3-yl)-acetonitrile + a reduced two electron carrier (EC 2.5.1; RXN-11663)
   enzyme: enzyme, encoded by Zm00038ab002930, Zm00038ab002940, Zm00038ab002950, Zm00038ab002960, Zm00038ab003150, Zm00038ab017480, Zm00038ab022270, Zm00038ab022350, Zm00038ab022370, Zm00038ab022390, Zm00038ab022400, Zm00038ab022410, Zm00038ab022420, Zm00038ab022430, Zm00038ab022440, Zm00038ab022450, Zm00038ab022460, Zm00038ab023170, Zm00038ab023220, Zm00038ab023240, Zm00038ab030590, Zm00038ab049670, Zm00038ab051940, Zm00038ab056310, Zm00038ab061610, Zm00038ab067110, Zm00038ab067950, Zm00038ab084230, Zm00038ab087770, Zm00038ab089650, Zm00038ab092980, Zm00038ab102460, Zm00038ab113480, Zm00038ab114510, Zm00038ab116500, Zm00038ab125300, Zm00038ab126910, Zm00038ab131210, Zm00038ab134680, Zm00038ab141120, Zm00038ab142540, Zm00038ab143780, Zm00038ab143810, Zm00038ab143820, Zm00038ab143830, Zm00038ab143840, Zm00038ab143860, Zm00038ab143870, Zm00038ab145020, Zm00038ab153750, Zm00038ab154870, Zm00038ab159220, Zm00038ab159230, Zm00038ab159240, Zm00038ab159250, Zm00038ab159590, Zm00038ab160050, Zm00038ab165540, Zm00038ab170340, Zm00038ab170380, Zm00038ab176190, Zm00038ab185560, Zm00038ab190300, Zm00038ab196330, Zm00038ab197020, Zm00038ab198800, Zm00038ab208630, Zm00038ab211950, Zm00038ab222590, Zm00038ab243720, Zm00038ab244870, Zm00038ab248990, Zm00038ab253620, Zm00038ab261380, Zm00038ab261970, Zm00038ab261980, Zm00038ab270690, Zm00038ab272380, Zm00038ab272740, Zm00038ab283600, Zm00038ab283650, Zm00038ab286220, Zm00038ab294730, Zm00038ab300880, Zm00038ab306860, Zm00038ab308450, Zm00038ab322800, Zm00038ab323170, Zm00038ab328900, Zm00038ab331690, Zm00038ab342340, Zm00038ab353780, Zm00038ab363940, Zm00038ab364940, Zm00038ab371480, Zm00038ab378980, Zm00038ab381250, Zm00038ab386710, Zm00038ab398560, Zm00038ab401850, Zm00038ab410500, Zm00038ab419350, Zm00038ab419360, Zm00038ab421400, Zm00038ab421410, Zm00038ab421420, Zm00038ab421430, Zm00038ab428480, Zm00038ab429730, Zm00038ab442630
6. 2-(glutathione-S-yl)-2-(1H-indol-3-yl)-acetonitrile + H2O => 2-(glycylcystein-S-yl)-2-(1H-indol-3-yl)-acetonitrile + L-glutamate (EC 3.4.19; RXN-11664)
   enzyme: enzyme, encoded by Zm00038ab054840, Zm00038ab101940, Zm00038ab210130, Zm00038ab220960
7. 2-(glycylcystein-S-yl)-2-(1H-indol-3-yl)-acetonitrile + H2O => 2-(cystein-S-yl)-2-(1H-indol-3-yl)-acetonitrile + glycine (EC 3.4.17; RXN-11665)
   no enzyme is linked to this step in the database
8. 2-(cystein-S-yl)-2-(1H-indol-3-yl)-acetonitrile + NADP+ => dihydrocamalexate + hydrogen cyanide + NADPH + 2 H+ (RXN-11666)
   no enzyme is linked to this step in the database
9. dihydrocamalexate + NADP+ + H+ => camalexin + CO2 + NADPH + H+ (RXN-8275)
   no enzyme is linked to this step in the database

Genes (114): Zm00038ab002930, Zm00038ab002940, Zm00038ab002950, Zm00038ab002960, Zm00038ab003150, Zm00038ab017480, Zm00038ab022270, Zm00038ab022350, Zm00038ab022370, Zm00038ab022390, Zm00038ab022400, Zm00038ab022410, Zm00038ab022420, Zm00038ab022430, Zm00038ab022440, Zm00038ab022450, Zm00038ab022460, Zm00038ab023170, Zm00038ab023220, Zm00038ab023240, Zm00038ab030590, Zm00038ab049670, Zm00038ab051940, Zm00038ab056310, Zm00038ab061610, Zm00038ab067110, Zm00038ab067950, Zm00038ab084230, Zm00038ab087770, Zm00038ab089650, Zm00038ab092980, Zm00038ab102460, Zm00038ab113480, Zm00038ab114510, Zm00038ab116500, Zm00038ab125300, Zm00038ab126910, Zm00038ab131210, Zm00038ab134680, Zm00038ab141120, Zm00038ab142540, Zm00038ab143780, Zm00038ab143810, Zm00038ab143820, Zm00038ab143830, Zm00038ab143840, Zm00038ab143860, Zm00038ab143870, Zm00038ab145020, Zm00038ab153750, Zm00038ab154870, Zm00038ab159220, Zm00038ab159230, Zm00038ab159240, Zm00038ab159250, Zm00038ab159590, Zm00038ab160050, Zm00038ab165540, Zm00038ab170340, Zm00038ab170380, Zm00038ab176190, Zm00038ab185560, Zm00038ab190300, Zm00038ab196330, Zm00038ab197020, Zm00038ab198800, Zm00038ab208630, Zm00038ab211950, Zm00038ab222590, Zm00038ab243720, Zm00038ab244870, Zm00038ab248990, Zm00038ab253620, Zm00038ab261380, Zm00038ab261970, Zm00038ab261980, Zm00038ab270690, Zm00038ab272380, Zm00038ab272740, Zm00038ab283600, Zm00038ab283650, Zm00038ab286220, Zm00038ab294730, Zm00038ab300880, Zm00038ab306860, Zm00038ab308450, Zm00038ab322800, Zm00038ab323170, Zm00038ab328900, Zm00038ab331690, Zm00038ab342340, Zm00038ab353780, Zm00038ab363940, Zm00038ab364940, Zm00038ab371480, Zm00038ab378980, Zm00038ab381250, Zm00038ab386710, Zm00038ab398560, Zm00038ab401850, Zm00038ab410500, Zm00038ab419350, Zm00038ab419360, Zm00038ab421400, Zm00038ab421410, Zm00038ab421420, Zm00038ab421430, Zm00038ab428480, Zm00038ab429730, Zm00038ab442630, Zm00038ab054840, Zm00038ab101940, Zm00038ab210130, Zm00038ab220960

Identifier: CAMALEXIN-SYN
Pathway class: Indole Phytoalexin Biosynthesis
Evidence in the reference record: experimental
References: PMID 15148388, 9046593, 16766671, 17073786

Summary (from the reference record of this pathway):
Camalexin is the main phytoalexin in Arabidopsis. It is involved in plant defense and has cancer-preventive property. The accumulation of camalexin in Arabidopsis is induced by a variety of microorganisms including bacteria, fungi and oomycetes. Camalexin was previously proposed to be derived from indole-3-carboxaldehyde, independent of tryptophan. Recently, genetic evidence showed that camalexin is directly derived from tryptophan via indole-3-acetaldoxime, a branch point metabolite that also leads to the biosynthesis of secondary metabolites glucosinolates (glucosinolate biosynthesis from tryptophan) and the plant hormone IAA (IAA biosynthesis I). Double-mutants of CYP79B2 and CYP79B3 were devoid of camalexin [PMID 15148388]. Indole-3-acetaldoxime is consequently converted to indole-3-acetonitrile (IAN) by CYP71A13 [PMID 17573535]. In vivo feeding experiments suggested that the thiazole ring of camalexin is derived from cysteine [PMID 9046593]. The exact steps of the thiazole ring formation remained elusive until recently. In a metabolomics study, the IAN conjugate Cys(IAN) was found to be an intermediate of camalexin biosynthesis. The formation of Cys(IAN) possibly proceeds via intermediates γGluCYs(IAN)Gly and γGluCYs(IAN). Accumulation of these three compounds was detected in CYP71B15 mutants in an in vivo feeding experiment [PMID 19567707]. CYP71B15 was previously shown to catalyze the last step of camalexin biosynthesis, converting dihydrocamalexin (DHCA) to camalexin. CYP71B15 is a novel plant enzyme in that it is the only known cytochrome P450 in plants results in simultaneous decarboxylation and introduction of a C-C double bond [PMID 16766671]. More interestingly, CYP71B15 is recently found a multifunctional enzyme that also catalyzes the NADPH-dependent conversions of Cys(IAN) to DHCA [PMID 19567706]. During the conversion of one molecule Cys(IAN) to DHCA, one molecule of cyanide is released. In planta accumulation of cyanide may shut down the CYP P450 catalyzed camalexin biosynthesis process and thus cyanide is possibly detoxified via the cyanide detoxification pathway (cyanide detoxification). The biosynthetic pathway is coordinately induced, strictly localized to the site of pathogen infection [PMID 17073786].
